# Oser1
Organism: Mus musculus (translated from human by orthology)
Evidence: text mining, prediction, high-throughput screens or automatic expansion of pathway diagrams; not curated as such by hand
Identifier: Q9D722
Protein name: Oxidative stress-responsive serine-rich protein 1

Text-mined or predicted regulation:
1. Transcription factors without a cited paper, each regulates transcription of Oser1: Cebpa, E2f1, E2f4, Ets1, Fos, Foxa1, Gata3, Hnf4a, Mitf, Stat1, Tfap2c, Tp53 [PAZAR, DoRothEA confidence D]; Ctcf [ENCODE-proximal, PAZAR, DoRothEA confidence D]; Jund, Nrf1, Rad21, Sin3a [ENCODE-proximal]